(R)-mevalonate biosynthesis in Thermococcus peptonophilus

Class: Metabolic intermediate biosynthesis. Proteins placed by automatic annotation (unreviewed entries).

Sub-pathway: (R)-mevalonate from acetyl-CoA
Step 3 of 3: hydroxymethylglutaryl-CoA reductase (NADPH) (EC 1.1.1.34). Genes: A0127_00535 (A0A142CSK9)
  (R)-mevalonate + 2 NADP(+) + CoA = (3S)-3-hydroxy-3-methylglutaryl-CoA + 2 NADPH + 2 H(+) [RHEA:15989]
